Hydrogen sulfide biosynthesis in Tuwongella immobilis

Class: Sulfur metabolism. Proteins placed by automatic annotation (unreviewed entries).

Sub-pathway: sulfite from sulfate
Step 2 of 3: adenylyl-sulfate kinase (EC 2.7.1.25). Genes: cysC (GMBLW1_27160, A0A6C2YIP8)
  adenosine 5'-phosphosulfate + ATP = 3'-phosphoadenylyl sulfate + ADP + H(+) [RHEA:24152]
